One subsystem of Gut microbiome atlas model msp_0693, a genome-scale metabolic model of unclassified Lachnoclostridium (metagenomic species pangenome msp_0693): 10 reactions.
The model file names no subsystems; reactions are grouped by the subsystem or pathway that their identifiers have in BiGG, VMH, KEGG or MetaCyc, so a group may be only a fragment of its pathway.

- NADP + Xylose <-> NADPH + H+ + D-Xylonolactone in the cytosol. D-xylose:NADP+ 1-oxidoreductase (EC 1.1.1.179), no gene assigned.
- Glucuronate <-> D-Fructuronate in the cytosol. D-Glucuronate ketol-isomerase (EC 5.3.1.12), no gene assigned.
- NAD + D-Mannonate <-> NADH + H+ + D-Fructuronate in the cytosol. D-Mannonate:NAD+ 5-oxidoreductase (EC 1.1.1.57), no gene assigned.
- D-Altronate -> H2O + 2-keto-3-deoxygluconate in the cytosol. D-Altronate hydro-lyase (EC 4.2.1.7), no gene assigned.
- ATP + D-Lyxulose -> ADP + D-Xylulose5-phosphate in the cytosol. ATP:D-xylulose 5-phosphotransferase (EC 2.7.1.17), no gene assigned.
- NADH + H+ + 2,3-Dioxo-L-gulonate -> NAD + 3-Dehydro-L-gulonate in the cytosol. 3-Dehydro-L-gulonate:NAD+ 2-oxidoreductase (EC 1.1.1.130), no gene assigned.
- NADPH + H+ + 2,3-Dioxo-L-gulonate -> NADP + 3-Dehydro-L-gulonate in the cytosol. 3-Dehydro-L-gulonate:NADP+ 2-oxidoreductase (EC 1.1.1.130), no gene assigned.
- D-Mannonate -> H2O + 2-keto-3-deoxygluconate in the cytosol. D-mannonate hydro-lyase (EC 4.2.1.8), no gene assigned.
- H2O + Digalacturonate -> 2 D-Galacturonate in the cytosol. rxn05122 (EC 3.2.1.67), no gene assigned.
- D-Galacturonate <-> D-Tagaturonate in the cytosol. D-Galacturonate ketol-isomerase (EC 5.3.1.12), no gene assigned.

Subsystem: Pentose and glucuronate interconversions